Organism: Bradyrhizobium ivorense. Proteins placed by automatic annotation (unreviewed entries).

Member: L-erythrulose-1-phosphate isomerase (EC 5.3.1.33). Genes: tpiA (CI1B_56460, A0A508TKK7)
  L-erythrulose 1-phosphate = D-erythrulose 4-phosphate [RHEA:49588]

Pathway: erythritol degradation (carbohydrate metabolism) in Bradyrhizobium ivorense.
